# Protein modification > phosphorylation > CMGC protein kinase superfamily > protein kinase (STN)

Organism: Dioscorea dumetorum
Source: MapMan bin assignment (PLAZA 5.0)

Genes assigned to this bin (4):
- DDU027G0022
- DDU236G0003
- DDU237G0005
- DDU272G0269

Identifier: 18.4.3.8
Parent bin: Protein modification > phosphorylation > CMGC protein kinase superfamily
